Hydroxycinnamic acid serotonin amides biosynthesis

Organism: Pinus taeda
Source: Plant Reactome R-PTA-1119344; GO: obsolete serotonin biosynthetic process from L-tryptophan (GO:0006587)

Inferred computationally, by protein orthology, from the curated rice pathway; names of forms and residue numbers follow that pathway's proteins.

Part of: Secondary metabolism

Steps in order:

Step 1. Aromatic-L-amino-acid decarboxylase
L-Trp => CO2 + tryptamine
Takes place in: cytosol
Catalysed by: PITA_000052181-RA, aromatic-L-amino-acid decarboxylase activity (EC 4.1.1.28)
Where:
  L-Trp = L-tryptophan zwitterion
Followed by: step 2
Leads on, in another pathway, to: Strictosidine synthase (in Secologanin and strictosidine biosynthesis); tryptamine+H2O+O2->ammonia+indole acetaldehyde+H2O2 (in IAA biosynthesis I); tryptamine+O2+NADPH->N-hydroxyl-tryptamine+H2O+NADP+ (in IAA biosynthesis I)

Step 2. tryptamine+NAD(P)H+H++O2->serotonin+NAD(P)++H2
tryptamine + NAD(P)H + H+ + O2 => 5HT + NAD(P)+ + H2
Takes place in: cytosol
Catalysed by: PITA_000044847-RA, oxidoreductase activity, acting on paired donors, with incorporation or reduction of molecular oxygen, NAD(P)H as one donor, and incorporation of one atom of oxygen (EC 1.14.13)
Where:
  NAD(P)H = any of NADH, NADPH
  5HT = serotonin(1+)
  NAD(P)+ = any of NAD+, NADP+
  H2 = dihydrogen
Followed by: step 3, step 4, step 6, step 5

Step 3. serotonin+caffeoyl-CoA->H++caffeoylserotonin+coenzyme A
5HT + caffeoyl-CoA => H+ + caffeoylserotonin + CoA-SH
Takes place in: cytosol
Catalysed by: Homologues of Serotonin N-hydroxycinnamoyltransferase (LOC_OS03G05710.1), hydroxycinnamoyltransferase activity
Where:
  CoA-SH = coenzyme A(4-)
  Homologues of Serotonin N-hydroxycinnamoyltransferase (LOC_OS03G05710.1) = any of PITA_000018981-RA, PITA_000000510-RA, PITA_000047941-RA, PITA_000071411-RA

Step 4. feruloyl-CoA+serotonin->H++feruloylserotonin+coenzyme A
feruloyl-CoA + 5HT => H+ + feruloylserotonin + CoA-SH
Takes place in: cytosol
Where:
  feruloyl-CoA = trans-feruloyl-CoA

Step 5. 4-coumaroyl-CoA+serotonin->H++p-coumaroylserotonin+coenzyme A
4-coumaroyl-CoA + 5HT => H+ + p-coumaroylserotonin + CoA-SH
Takes place in: cytosol

Step 6. serotonin+(E)-cinnamoyl-CoA->H++cinnamoylserotonin+coenzyme A
5HT + (E)-cinnamoyl-CoA => H+ + cinnamoylserotonin + CoA-SH
Takes place in: cytosol

Genes (6): PITA_000000510-RA, PITA_000018981-RA, PITA_000044847-RA, PITA_000047941-RA, PITA_000052181-RA, PITA_000071411-RA